Solute transport > primary active transport > P-type ATPase superfamily > P1 family > P1B-type heavy metal cation-transporting ATPase (HMA)
Davidia involucrata, MapMan bin assignment (PLAZA 5.0)

Identifier: 24.1.2.1.1
Parent bin: Solute transport > primary active transport > P-type ATPase superfamily > P1 family

Genes assigned to this bin (13):
Dinv22192, Dinv22939, Dinv24191, Dinv25417, Dinv25418, Dinv25419, Dinv25420, Dinv25422, Dinv26868, Dinv30035, Dinv31173, Dinv36270, Dinv37654
